One subsystem of Gut microbiome atlas model msp_0453, a genome-scale metabolic model of unclassified Clostridiales 5 (metagenomic species pangenome msp_0453): 14 reactions.
The model file names no subsystems; reactions are grouped by the subsystem or pathway that their identifiers have in BiGG, VMH, KEGG or MetaCyc, so a group may be only a fragment of its pathway.

- NH3 + Doxifluridine -> H2O + H+ + 5'-Deoxy-5-fluorocytidine in the cytosol. 5'-deoxy-5-fluorocytidine aminohydrolase (EC 3.5.4.5), no gene assigned.
- Phosphate + H+ + Doxifluridine <-> 5-FU + 5-Deoxyribose-1-phosphate in the cytosol. 5'-deoxy-5-fluorouridine:phosphate deoxy-alpha-D-ribosyltransferase (EC 2.4.2.4), no gene assigned.
- Ribose 1-phosphate + 5-FU <-> Phosphate + H+ + 5-Fluorouridine in the cytosol. 5-fluorouridine:phosphate alpha-D-ribosyltransferase (EC 2.4.2.3), no gene assigned.
- ATP + 5-Fluorouridine <-> ADP + 5-Fluorouridine monophosphate in the cytosol. ATP:5-fluorouridine 5'-phosphotransferase (EC 2.7.1.48), no gene assigned.
- deoxyribose-1-phosphate + 5-FU <-> Phosphate + H+ + Floxuridine in the cytosol. 5-fluorodeoxyuridine:phosphate deoxy-alpha-D-ribosyltransferase (EC 2.4.2.4), no gene assigned.
- ATP + Floxuridine -> ADP + 5-Fluorodeoxyuridine monophosphate in the cytosol. ATP:5-fluorodeoxyuridine 5'-phosphotransferase (EC 2.7.1.21), no gene assigned.
- PRPP + 5-FU -> PPi + 5-Fluorouridine monophosphate in the cytosol. 5-fluorouridine monophosphate:diphosphate (EC 2.4.2.10), no gene assigned.
- H2O + 5-Fluorodihydrouracil -> H+ + 2-Fluoro-3-ureidopropionic acid in the cytosol. 5,6-dihydro-5-fluorouracil amidohydrolase (EC 3.5.2.2), no gene assigned.
- PRPP + Mercaptopurine <-> PPi + 6-Thioinosine 5'-monophosphate in the cytosol. 6-thioinosine 5'-monophosphate:diphosphate (EC 2.4.2.8), no gene assigned.
- H2O + NAD + 6-Thioinosine 5'-monophosphate <-> NADH + H+ + 6-Thioxanthine 5'-monophosphate in the cytosol. 6-thioinosine 5'-monophosphate:NAD+ oxidoreductase (EC 1.1.1.205), no gene assigned.
- PRPP + 6-Methylmercaptopurine -> PPi + 6-Methylthioinosine-5'-monophosphate in the cytosol. 6-methylthiopurine 5'-monophosphate ribonucleotide:diphosphate (EC 2.4.2.8), no gene assigned.
- PRPP + Thioguanine <-> PPi + 6-Thioguanosine monophosphate in the cytosol. 6-thioguanosine monophosphate:diphosphate (EC 2.4.2.8), no gene assigned.
- PPi + AMP + L-Glutamate + H+ + 6-Thioguanosine monophosphate -> H2O + ATP + L-Glutamine + 6-Thioxanthine 5'-monophosphate in the cytosol. 6-thioxanthine 5'-monophosphate:L-glutamine amido-ligase (EC 6.3.5.2), no gene assigned.
- H2O + SN-38G -> Glucuronate + SN-38 in the cytosol. SN38 glucuronide glucuronosohydrolase (EC 3.2.1.31), no gene assigned.

Subsystem: Drug metabolism - other enzymes